Oxoglutarate dehydrogenase complex

Organism: Caenorhabditis elegans

Subunits
Probable 2-oxoglutarate dehydrogenase E1 component DHKTD1 homolog, mitochondrial (ogdh-2, UniProt Q23629), EC 1.2.4.2. The 2-oxoglutarate dehydrogenase complex catalyzes the overall conversion of 2-oxoglutarate to succinyl-CoA and CO(2). It contains multiple copies of three enzymatic components: 2-oxoglutarate dehydrogenase (E1), dihydrolipoamide succinyltransferase (E2) and lipoamide dehydrogenase (E3) (By similarity).
Dihydrolipoyllysine-residue acetyltransferase component of pyruvate dehydrogenase complex, mitochondrial (dlat-1, UniProt Q19749), EC 2.3.1.12. The pyruvate dehydrogenase complex catalyzes the overall conversion of pyruvate to acetyl-CoA and CO(2). It contains multiple copies of three enzymatic components: pyruvate dehydrogenase (E1), dihydrolipoamide acetyltransferase (E2) and lipoamide dehydrogenase (E3).
Dihydrolipoyl dehydrogenase, mitochondrial (dld-1, UniProt D3YT81), 2 copies, EC 1.8.1.4

Reactions catalysed
Oxoglutaric acid + NAD + Coenzyme A => Succinyl-CoA + NADH + Hydrogen Ion + Carbon dioxide